Fatty acid beta-oxidation in Segniliparus rotundus DSM 44985

Class: Lipid metabolism. Proteins placed by automatic annotation (unreviewed entries).

Member: 3-hydroxyacyl-CoA dehydrogenase (EC 1.1.1.35). Genes: Srot_2536 (D6ZBM1)
  a (3S)-3-hydroxyacyl-CoA + NAD(+) = a 3-oxoacyl-CoA + NADH + H(+) [RHEA:22432]
